L-valine biosynthesis in Litoreibacter ascidiaceicola

Class: Amino-acid biosynthesis. Proteins placed by automatic annotation (unreviewed entries).

Sub-pathway: L-valine from pyruvate
Step 1 of 4: acetolactate synthase (EC 2.2.1.6). Genes: SAMN05444273_102497 (A0A1M4W4S4), SAMN05444273_102494 (A0A1M4W4U5)
  2 pyruvate + H(+) = (2S)-2-acetolactate + CO2 [RHEA:25249]
Step 2 of 4: ketol-acid reductoisomerase (NADP(+)) (EC 1.1.1.86); ketol-acid reductoisomerase [NAD(P)(+)] (EC 1.1.1.383). Genes: ilvC (SAMN05444273_101316, A0A1M4T687)
  (2R)-2,3-dihydroxy-3-methylbutanoate + NADP(+) = (2S)-2-acetolactate + NADPH + H(+) [RHEA:22068]
  (2R,3R)-2,3-dihydroxy-3-methylpentanoate + NADP(+) = (S)-2-ethyl-2-hydroxy-3-oxobutanoate + NADPH + H(+) [RHEA:13493]
Step 3 of 4: dihydroxy-acid dehydratase (EC 4.2.1.9). Genes: ilvD (SAMN05444273_106183, A0A1M5BXE6)
  (2R,3R)-2,3-dihydroxy-3-methylpentanoate = (S)-3-methyl-2-oxopentanoate + H2O [RHEA:27694]
  (2R)-2,3-dihydroxy-3-methylbutanoate = 3-methyl-2-oxobutanoate + H2O [RHEA:24809]
Step 4 of 4: branched-chain-amino-acid transaminase (EC 2.6.1.42). Genes: ilvE (SAMN05444273_105318, A0A1M5B524)
  L-isoleucine + 2-oxoglutarate = (S)-3-methyl-2-oxopentanoate + L-glutamate [RHEA:24801]
  L-leucine + 2-oxoglutarate = 4-methyl-2-oxopentanoate + L-glutamate [RHEA:18321]
  L-valine + 2-oxoglutarate = 3-methyl-2-oxobutanoate + L-glutamate [RHEA:24813]
